Organism: Vibrio alginolyticus NBRC 15630 = ATCC 17749. Proteins placed by automatic annotation (unreviewed entries).

Sub-pathway: XMP from IMP
Step 1 of 1: IMP dehydrogenase (EC 1.1.1.205). Genes: guaB (N646_2772, A0A2I3CF68)
  IMP + NAD(+) + H2O = XMP + NADH + H(+) [RHEA:11708]

Pathway: XMP biosynthesis via de novo pathway (purine metabolism) in Vibrio alginolyticus NBRC 15630 = ATCC 17749.
